A KEGG organism pathway
Organism: Hyaena hyaena (striped hyena) (Eukaryotes > Animals > Mammals > Carnivora)
Genes are placed on KEGG's reference pathway by orthology. The organism may not use every step.

[Interactions and regulation (reference wiring, genes placed by orthology)]
  Key: -> activation, -| inhibition, => induced expression, =| repressed expression, --- binding, -+- dissociation, ..> indirect effect, -/- lost interaction, ... state change.
  L-Glutamate is linked to GRM1/GRM5, GRM2 group (GRM2, GRM3, GRM4, GRM6, GRM7, GRM8, 120225119 [GRM3]), GRIN3A group (GRIN3A, GRIN3B, GRIN1, GRIN2A, GRIN2B, GRIN2C, GRIN2D), GRIA1 group (GRIA1, GRIA2, GRIA3, GRIA4), GRIK1 group (GRIK1, GRIK2, GRIK3, GRIK4, GRIK5) and SLC1A1 group (SLC1A1, SLC1A2, SLC1A3, SLC1A6, SLC1A7) (relation type not given)
  GRM1/GRM5 -> 120238451 [GNAQ]; GNAS/120234860 [GNAS]
  120238451 [GNAQ] -> PLCB1 group (PLCB1, PLCB4, PLCB2, PLCB3)
  PLCB1 group is linked to PRKCA/PRKCB/PRKCG via Diacylglycerol
  GNAS/120234860 [GNAS] -> ADCY1 group (ADCY1, ADCY2, ADCY3, ADCY5, ADCY6, ADCY7, ADCY8, ADCY9, ADCY4)
  ADCY1 group is linked to PRKACB/PRKACA via 3',5'-Cyclic AMP
  GRM2 group -> GNB5 group (GNB5, GNAI2, GNAI3, GNAI1, GNAO1, GNB1, GNB2, GNB3, GNG3, GNG4, GNG5, GNG7, GNG10, GNG11, GNGT1, GNGT2, GNG13, GNG2, GNG12, GNG14, GNB4, 120244574 [GNG5])
  GNB5 group -| ADCY2 group (ADCY1, ADCY2, ADCY3, ADCY5, ADCY6, ADCY7, ADCY8, ADCY9, ADCY4, GABRR3, GABRR2, GABRR1)
  Calcium cation/Sodium cation is linked to GRIN3A group (relation type not given)
  Sodium cation is linked to GRIA1 group (relation type not given)
  L-Adrenaline/L-Noradrenaline is linked to ADRA1D/ADRA1B/ADRA1A, ADRB1/ADRB2, ADRA2A/ADRA2B/ADRA2C and SLC6A2 (relation type not given)
  ADRA1D/ADRA1B/ADRA1A -> GNA11/120238451 [GNAQ]
  GNA11/120238451 [GNAQ] -> PLCB1 group
  ADRA2A/ADRA2B/ADRA2C -> GNB5 group
  GNB5 group -| ADCY1 group
  ADRB1/ADRB2 -> GNAS/120234860 [GNAS]
  L-Adrenaline/L-Noradrenaline is linked to SLC18A1/SLC18A2 (relation type not given)
  Sodium cation/Calcium cation is linked to GRIK1 group (relation type not given)
  L-Glutamate is linked to SLC17A8/SLC17A7/SLC17A6 (relation type not given)
  Histamine is linked to HRH1, HRH2 and HRH3 (relation type not given)
  HRH3 -> GNB5 group
  HRH2 -> GNAS/120234860 [GNAS]
  HRH1 -> GNA11/120238451 [GNAQ]
  Histamine is linked to SLC18A1/SLC18A2 (relation type not given)
  4-Aminobutanoate is linked to GABBR1/GABBR2, GABRR3 group (GABRR3, GABRR2, GABRR1, GABRA4, GABRA2, GABRA5, GABRA1, GABRA6, GABRA3, GABRB3, GABRB1, GABRD, GABRE, GABRG1, GABRG3, GABRG2, GABRP, GABRQ, 120221788 [GABRB]) and SLC6A1 group (SLC6A1, SLC6A11, SLC6A12, SLC6A13) (relation type not given)
  GABBR1/GABBR2 -> GNB5 group
  Glycine is linked to GLRA1/GLRB/GLRA3 and SLC6A5/SLC6A9 (relation type not given)
  Cl- is linked to GLRA1/GLRB/GLRA3 (relation type not given)
  4-Aminobutanoate is linked to SLC32A1 (relation type not given)
  ATP/ADP/UTP is linked to P2RY1 group (P2RY1, P2RY2, P2RY4, P2RY6) (relation type not given)
  P2RY1 group -> GNA11/120238451 [GNAQ]
  Acetylcholine is linked to CHRM1/CHRM3/CHRM5, CHRM2/CHRM4 and CHRNA3 group (CHRNA3, CHRNA4, CHRNA7, CHRNB2, CHRNB4, CHRNA6) (relation type not given)
  CHRM2/CHRM4 -> GNB5 group
  CHRM1/CHRM3/CHRM5 -> GNA11/120238451 [GNAQ]
  Glycine is linked to SLC32A1 (relation type not given)
  ADP/UDP-glucose is linked to P2RY13/P2RY12/P2RY14 (relation type not given)
  P2RY13/P2RY12/P2RY14 -> GNB5 group
  ATP is linked to P2RX2 group (P2RX2, P2RX1, P2RX3, P2RX4, P2RX5, P2RX6) (relation type not given)
  ATP is linked to ADORA1/ADORA3 (relation type not given)
  ADORA1/ADORA3 -> GNAS/120234860 [GNAS]
  Adenosine is linked to ADORA2A/ADORA2B (relation type not given)
  ADORA2A/ADORA2B -> GNB5 group
  Sodium cation/Calcium cation is linked to P2RX2 group (relation type not given)
  ACHE is linked to CHAT via Choline
  CHAT is linked to SLC18A3 via Acetylcholine
  Sodium cation/Calcium cation is linked to CHRNA3 group (relation type not given)
  POMC -> MC3R/MC4R
  MC3R/MC4R -> GNAS/120234860 [GNAS]
  ATP is linked to SLC17A9 (relation type not given)
  Dopamine is linked to DRD1, DRD5, DRD2/DRD3/DRD4 and SLC6A3 (relation type not given)
  DRD1 -> 120238451 [GNAQ]
  DRD2/DRD3/DRD4 -> GNB5 group
  GNB5 group -| ADCY5
  DRD5 -> GNAL/GNAS/120234860 [GNAS]
  GNAL/GNAS/120234860 [GNAS] -> ADCY5
  ADCY5 is linked to PRKACB/PRKACA via 3',5'-Cyclic AMP
  Dopamine is linked to SLC18A1/SLC18A2 (relation type not given)
  AGRP -| MC3R/MC4R
  POMC -> OGFRL1 group (OGFRL1, OGFR, OPRD1, OPRK1, OPRL1, OPRM1)
  OGFRL1 group -> GNB5 group
  PDYN -> OGFRL1 group
  PENK -> OGFRL1 group
  PNOC -> OGFRL1 group
  TAC4/TAC1 -> TACR1
  TACR1 -> GNA11/120238451 [GNAQ]
  Serotonin is linked to HTR2A/HTR2B/HTR2C, HTR4/HTR6/HTR7, HTR1B group (HTR1B, HTR1A, HTR1E, HTR1D, HTR1F, HTR5A, 120246092 [HTR5]), HTR3A/120238125 [HTR3]/120238126 [HTR3] and SLC6A4 (relation type not given)
  HTR1B group -> GNB5 group
  HTR4/HTR6/HTR7 -> GNAS/120234860 [GNAS]
  HTR2A/HTR2B/HTR2C -> GNA11/120238451 [GNAQ]
  TAC1 -> TACR2
  TACR2 -> GNA11/120238451 [GNAQ]
  TAC3 -> TACR3
  TACR3 -> GNA11/120238451 [GNAQ]
  Sodium cation is linked to HTR3A/120238125 [HTR3]/120238126 [HTR3] (relation type not given)
  Serotonin is linked to SLC18A1/SLC18A2 (relation type not given)

[Genes]
  CHAT (120232817): choline O-acetyltransferase [K00623; EC 2.3.1.6]
  ACHE (120223663): acetylcholinesterase [K01049; EC 3.1.1.7]
  PRKCA (120234190): protein kinase C alpha type [K02677; EC 2.7.11.13]
  CHRM1 (120249162): muscarinic acetylcholine receptor M1 [K04129]
  CHRM2 (120224207): muscarinic acetylcholine receptor M2 [K04130]
  CHRM3 (120222084): muscarinic acetylcholine receptor M3 [K04131]
  CHRM4 (120228491): muscarinic acetylcholine receptor M4 [K04132]
  CHRM5 (120221102): muscarinic acetylcholine receptor M5 [K04133]
  ADRA1A (120244096): alpha-1A adrenergic receptor [K04135]
  ADRA1B (120240578): alpha-1B adrenergic receptor [K04136]
  ADRA1D (120226347): alpha-1D adrenergic receptor [K04137]
  ADRA2A (120244302): alpha-2A adrenergic receptor [K04138]
  ADRA2B (120231605): alpha-2B adrenergic receptor [K04139]
  ADRA2C (120231815): alpha-2C adrenergic receptor [K04140]
  ADRB1 (120235331): beta-1 adrenergic receptor [K04141]
  ADRB2 (120236558): beta-2 adrenergic receptor [K04142]
  DRD1 (120236750): D(1A) dopamine receptor [K04144]
  DRD2 (120229898): D(2) dopamine receptor [K04145]
  DRD3 (120226664): D(3) dopamine receptor isoform X1 [K04146]
  DRD4 (120223421): D(4) dopamine receptor isoform X1 [K04147]
  HRH1 (120231272): histamine H1 receptor [K04149]
  HRH2 (120236795): histamine H2 receptor [K04150]
  HRH3 (120234914): histamine H3 receptor [K04151]
  HTR1B (120220923): 5-hydroxytryptamine receptor 1B [K04153]
  HTR1A (120221323): 5-hydroxytryptamine receptor 1A [K04153]
  HTR1E (120221836): 5-hydroxytryptamine receptor 1E [K04153]
  HTR1D (120230621): 5-hydroxytryptamine receptor 1D [K04153]
  HTR1F (120247606): 5-hydroxytryptamine receptor 1F [K04153]
  HTR2A (120222758): 5-hydroxytryptamine receptor 2A isoform X1 [K04157]
  HTR2B (120233354): 5-hydroxytryptamine receptor 2B [K04157]
  HTR2C (120247968): 5-hydroxytryptamine receptor 2C [K04157]
  HTR4 (120236585): 5-hydroxytryptamine receptor 4 [K04160]
  HTR5A (120230948): 5-hydroxytryptamine receptor 5A [K04161]
  120246092: 5-hydroxytryptamine receptor 5B [K04161]
  HTR6 (120229803): 5-hydroxytryptamine receptor 6 [K04162]
  HTR7 (120219859): 5-hydroxytryptamine receptor 7 [K04163]
  MC3R (120234896): melanocortin receptor 3 [K04201]
  MC4R (120230797): melanocortin receptor 4 [K04202]
  OPRD1 (120232445): delta-type opioid receptor [K04213]
  OPRK1 (120246643): kappa-type opioid receptor [K04214]
  OPRM1 (120233030): mu-type opioid receptor [K04215]
  OPRL1 (120234956): nociceptin receptor isoform X1 [K04216]
  TACR1 (120236985): substance-P receptor [K04222]
  TACR2 (120232484): substance-K receptor [K04223]
  TACR3 (120225568): neuromedin-K receptor [K04224]
  ADORA1 (120228840): adenosine receptor A1 [K04265]
  ADORA2A (120223942): adenosine receptor A2a [K04266]
  ADORA2B (120228751): adenosine receptor A2b [K04267]
  ADORA3 (120223491): adenosine receptor A3 isoform X1 [K04268]
  P2RY2 (120222205): P2Y purinoceptor 2 [K04269]
  P2RY1 (120223100): P2Y purinoceptor 1 [K04270]
  P2RY4 (120246060): LOW QUALITY PROTEIN: P2Y purinoceptor 4 [K04271]
  P2RY6 (120222202): P2Y purinoceptor 6 [K04272]
  P2RY12 (120237620): P2Y purinoceptor 12 [K04298]
  P2RY14 (120237619): P2Y purinoceptor 14 [K04299]
  PRKACB (120241649): cAMP-dependent protein kinase catalytic subunit beta isoform X1 [K04345; EC 2.7.11.11]
  PRKACA (120245321): cAMP-dependent protein kinase catalytic subunit alpha isoform X1 [K04345; EC 2.7.11.11]
  GNG12 (120220331): guanine nucleotide-binding protein G(I)/G(S)/G(O) subunit gamma-12 [K04347]
  GNG14 (120245305): putative guanine nucleotide-binding protein G(I)/G(S)/G(O) subunit gamma-14 [K04347]
  GNAO1 (120232146): guanine nucleotide-binding protein G(o) subunit alpha isoform X1 [K04534]
  GNB1 (120242569): guanine nucleotide-binding protein G(I)/G(S)/G(T) subunit beta-1 [K04536]
  GNB2 (120223690): guanine nucleotide-binding protein G(I)/G(S)/G(T) subunit beta-2 isoform X1 [K04537]
  GNB4 (120246690): guanine nucleotide-binding protein subunit beta-4 [K04538]
  GNB5 (120235024): guanine nucleotide-binding protein subunit beta-5 isoform X1 [K04539]
  GNG3 (120249175): guanine nucleotide-binding protein G(I)/G(S)/G(O) subunit gamma-3 [K04540]
  GNG4 (120241831): guanine nucleotide-binding protein G(I)/G(S)/G(O) subunit gamma-4 [K04541]
  GNG5 (120241642): guanine nucleotide-binding protein G(I)/G(S)/G(O) subunit gamma-5 [K04542]
  120244574: guanine nucleotide-binding protein G(I)/G(S)/G(O) subunit gamma-5-like [K04542]
  GNG7 (120242329): guanine nucleotide-binding protein G(I)/G(S)/G(O) subunit gamma-7 [K04543]
  GNG10 (120237008): guanine nucleotide-binding protein G(I)/G(S)/G(O) subunit gamma-10 [K04545]
  GNG11 (120234397): guanine nucleotide-binding protein G(I)/G(S)/G(O) subunit gamma-11 [K04546]
  GNG13 (120241598): guanine nucleotide-binding protein G(I)/G(S)/G(O) subunit gamma-13 [K04547]
  GNGT1 (120234413): guanine nucleotide-binding protein G(T) subunit gamma-T1 isoform X1 [K04548]
  GNGT2 (120229112): guanine nucleotide-binding protein G(I)/G(S)/G(O) subunit gamma-T2 [K04549]
  GRM1 (120231041): metabotropic glutamate receptor 1 [K04603]
  GRM5 (120246249): metabotropic glutamate receptor 5 isoform X1 [K04604]
  GRM2 (120239442): metabotropic glutamate receptor 2 isoform X1 [K04605]
  GRM3 (120222233): metabotropic glutamate receptor 3 [K04606]
  120225119: metabotropic glutamate receptor 3 [K04606]
  GRM4 (120238190): metabotropic glutamate receptor 4 isoform X1 [K04607]
  GRM6 (120245686): metabotropic glutamate receptor 6 [K04608]
  GRM7 (120239098): metabotropic glutamate receptor 7 [K04609]
  GRM8 (120239291): metabotropic glutamate receptor 8 isoform X1 [K04610]
  GABBR1 (120226573): gamma-aminobutyric acid type B receptor subunit 1 isoform X1 [K04615]
  GABBR2 (120233517): gamma-aminobutyric acid type B receptor subunit 2 [K04615]
  GNAI2 (120229291): guanine nucleotide-binding protein G(i) subunit alpha-2 [K04630]
  GNAI3 (120244506): guanine nucleotide-binding protein G(i) subunit alpha [K04630]
  GNAI1 (120245414): guanine nucleotide-binding protein G(i) subunit alpha-1 [K04630]
  GNAS (120234858): guanine nucleotide-binding protein G(s) subunit alpha isoforms XLas isoform X1 [K04632]
  120234860: neuroendocrine secretory protein 55 [K04632]
  GNAL (120220192): guanine nucleotide-binding protein G(olf) subunit alpha isoform X1 [K04633]
  120238451: guanine nucleotide-binding protein G(q) subunit alpha [K04634]
  GNA11 (120242104): guanine nucleotide-binding protein subunit alpha-11 [K04635]
  CHRNA3 (120219904): nicotinic acetylcholine receptor alpha-3 [K04805]
  CHRNA4 (120234910): nicotinic acetylcholine receptor alpha-4 [K04806]
  CHRNA6 (120234017): nicotinic acetylcholine receptor alpha-6 [K04808]
  CHRNA7 (120226149): neuronal acetylcholine receptor subunit alpha-7 [K04809]
  CHRNB2 (120221536): nicotinic acetylcholine receptor beta-2 [K04813]
  CHRNB4 (120248581): nicotinic acetylcholine receptor beta-4 [K04815]
  HTR3A (120229927): 5-hydroxytryptamine receptor 3A isoform X1 [K04819]
  120238125: 5-hydroxytryptamine receptor 3C-like [K04819]
  120238126: 5-hydroxytryptamine receptor 3C-like [K04819]
  SLC6A1 (120231329): sodium- and chloride-dependent GABA transporter 1 [K05034]
  SLC6A2 (120238319): solute carrier family 6 (neurotransmitter transporter, noradrenalin) member 2 [K05035]
  SLC6A3 (120235641): sodium-dependent dopamine transporter [K05036]
  SLC6A4 (120246205): solute carrier family 6 (neurotransmitter transporter, serotonin) member 4 [K05037]
  SLC6A5 (120234780): solute carrier family 6 (neurotransmitter transporter, glycine) member 5/9 [K05038]
  SLC6A9 (120236076): solute carrier family 6 (neurotransmitter transporter, glycine) member 5/9 [K05038]
  SLC6A11 (120231336): sodium- and chloride-dependent GABA transporter 3 [K05044]
  SLC6A12 (120234448): sodium- and chloride-dependent betaine transporter [K05045]
  SLC6A13 (120234489): sodium- and chloride-dependent GABA transporter 2 isoform X1 [K05046]
  GABRA4 (120220953): gamma-aminobutyric acid receptor subunit alpha-4 [K05175]
  GABRA2 (120220955): gamma-aminobutyric acid receptor subunit alpha-2 isoform X1 [K05175]
  GABRA5 (120220993): gamma-aminobutyric acid receptor subunit alpha-5 [K05175]
  GABRA1 (120221784): gamma-aminobutyric acid receptor subunit alpha-1 [K05175]
  GABRA6 (120221787): gamma-aminobutyric acid receptor subunit alpha-6 [K05175]
  GABRA3 (120222748): gamma-aminobutyric acid receptor subunit alpha-3 [K05175]
  120221788: gamma-aminobutyric acid receptor subunit beta-2 isoform X1 [K05181]
  GABRB3 (120226150): gamma-aminobutyric acid receptor subunit beta-3 [K05181]
  GABRB1 (120237697): gamma-aminobutyric acid receptor subunit beta-1 [K05181]
  GABRD (120242506): gamma-aminobutyric acid receptor subunit delta isoform X1 [K05184]
  GABRE (120243652): gamma-aminobutyric acid receptor subunit epsilon [K05185]
  GABRG1 (120220954): gamma-aminobutyric acid receptor subunit gamma-1 [K05186]
  GABRG3 (120220987): gamma-aminobutyric acid receptor subunit gamma-3 isoform X1 [K05186]
  GABRG2 (120221786): gamma-aminobutyric acid receptor subunit gamma-2 [K05186]
  GABRP (120234074): gamma-aminobutyric acid receptor subunit pi isoform X1 [K05189]
  GABRR3 (120223759): gamma-aminobutyric acid receptor subunit rho-3 isoform X1 [K05190]
  GABRR2 (120231882): gamma-aminobutyric acid receptor subunit rho-2 [K05190]
  GABRR1 (120231888): gamma-aminobutyric acid receptor subunit rho-1 isoform X1 [K05190]
  GABRQ (120222742): gamma-aminobutyric acid receptor subunit theta [K05192]
  GLRA1 (120236610): glycine receptor alpha-1 [K05193]
  GLRA3 (120239128): glycine receptor alpha-3 [K05195]
  GLRB (120223080): glycine receptor beta [K05196]
  GRIA1 (120226547): glutamate receptor 1 isoform X1 [K05197]
  GRIA2 (120248504): glutamate receptor 2 [K05198]
  GRIA3 (120236181): glutamate receptor 3 [K05199]
  GRIA4 (120244229): glutamate receptor 4 [K05200]
  GRIK1 (120221805): glutamate receptor, ionotropic kainate 1 [K05201]
  GRIK2 (120240073): glutamate receptor, ionotropic kainate 2 [K05202]
  GRIK3 (120239935): glutamate receptor, ionotropic kainate 3 [K05203]
  GRIK4 (120230034): glutamate receptor, ionotropic kainate 4 [K05204]
  GRIK5 (120244382): glutamate receptor, ionotropic kainate 5 [K05205]
  GRIN1 (120222782): glutamate receptor ionotropic, NMDA 1 isoform X1 [K05208]
  GRIN2A (120239836): glutamate receptor ionotropic, NMDA 2A [K05209]
  GRIN2B (120236891): glutamate receptor ionotropic, NMDA 2B [K05210]
  GRIN2C (120228230): glutamate receptor ionotropic, NMDA 2C isoform X1 [K05211]
  GRIN2D (120240145): glutamate receptor ionotropic, NMDA 2D [K05212]
  GRIN3A (120220963): glutamate receptor ionotropic, NMDA 3A [K05213]
  GRIN3B (120242306): LOW QUALITY PROTEIN: glutamate receptor ionotropic, NMDA 3B [K05214]
  P2RX1 (120224764): P2X purinoceptor 1 isoform X1 [K05215]
  P2RX2 (120224513): P2X purinoceptor 2 isoform X1 [K05216]
  P2RX3 (120240343): P2X purinoceptor 3 [K05217]
  P2RX4 (120221994): P2X purinoceptor 4 isoform X1 [K05218]
  P2RX5 (120224763): P2X purinoceptor 5 isoform X1 [K05219]
  P2RX6 (120238858): P2X purinoceptor 6 [K05221]
  POMC (120235838): pro-opiomelanocortin [K05228]
  AGRP (120223403): agouti-related protein [K05231]
  TAC1 (120234414): protachykinin-1 isoform X1 [K05239]
  TAC3 (120224880): tachykinin-3 isoform X1 [K05240]
  TAC4 (120228992): tachykinin-4 isoform X1 [K05241]
  SLC1A1 (120231001): solute carrier family 1 (neuronal/epithelial high affinity glutamate transporter), member 1 [K05612]
  SLC1A2 (120232570): solute carrier family 1 (glial high affinity glutamate transporter), member 2 [K05613]
  SLC1A3 (120244159): excitatory amino acid transporter 1 [K05614]
  SLC1A6 (120239206): solute carrier family 1 (high affinity glutamate/aspartate transporter), member 6 [K05617]
  SLC1A7 (120236272): solute carrier family 1 (glutamate transporter), member 7 [K05618]
  DRD5 (120242993): D(1B) dopamine receptor [K05840]
  PLCB1 (120226357): 1-phosphatidylinositol 4,5-bisphosphate phosphodiesterase beta-1 [K05858; EC 3.1.4.11]
  PLCB4 (120226638): 1-phosphatidylinositol 4,5-bisphosphate phosphodiesterase beta-4 isoform X1 [K05858; EC 3.1.4.11]
  PLCB2 (120232253): 1-phosphatidylinositol 4,5-bisphosphate phosphodiesterase beta-2 [K05858; EC 3.1.4.11]
  PLCB3 (120240178): 1-phosphatidylinositol 4,5-bisphosphate phosphodiesterase beta-3 [K05858; EC 3.1.4.11]
  GNB3 (120220432): guanine nucleotide-binding protein G(I)/G(S)/G(T) subunit beta-3 [K07825]
  GNG2 (120247989): guanine nucleotide-binding protein G(I)/G(S)/G(O) subunit gamma-2 [K07826]
  ADCY1 (120238897): adenylate cyclase type 1 [K08041; EC 4.6.1.1]
  ADCY2 (120225093): adenylate cyclase type 2 [K08042; EC 4.6.1.1]
  ADCY3 (120235801): LOW QUALITY PROTEIN: adenylate cyclase type 3 [K08043; EC 4.6.1.1]
  ADCY4 (120247005): adenylate cyclase type 4 [K08044; EC 4.6.1.1]
  ADCY5 (120237362): adenylate cyclase type 5 isoform X1 [K08045; EC 4.6.1.1]
  ADCY6 (120223032): adenylate cyclase type 6 isoform X1 [K08046; EC 4.6.1.1]
  ADCY7 (120238226): adenylate cyclase type 7 isoform X1 [K08047; EC 4.6.1.1]
  ADCY8 (120221853): adenylate cyclase type 8 [K08048; EC 4.6.1.1]
  ADCY9 (120236476): adenylate cyclase type 9 [K08049; EC 4.6.1.1]
  SLC18A1 (120234024): chromaffin granule amine transporter isoform X1 [K08155]
  SLC18A2 (120235149): synaptic vesicular amine transporter [K08155]
  P2RY13 (120237617): LOW QUALITY PROTEIN: P2Y purinoceptor 13 [K08388]
  SLC17A8 (120240758): MFS transporter, ACS family, solute carrier family 17 (sodium-dependent inorganic phosphate cotransporter), member 6/7/8 [K12302]
  SLC17A7 (120244059): MFS transporter, ACS family, solute carrier family 17 (sodium-dependent inorganic phosphate cotransporter), member 6/7/8 [K12302]
  SLC17A6 (120246000): MFS transporter, ACS family, solute carrier family 17 (sodium-dependent inorganic phosphate cotransporter), member 6/7/8 [K12302]
  SLC17A9 (120234994): MFS transporter, ACS family, solute carrier family 17 (sodium-dependent inorganic phosphate cotransporter), member 9 [K12303]
  SLC5A7 (120227053): solute carrier family 5 (high affinity choline transporter), member 7 [K14387]
  SLC18A3 (120232756): MFS transporter, DHA1 family, solute carrier family 18 (vesicular acetylcholine transporter), member A3 [K14636]
  SLC32A1 (120228616): vesicular inhibitory amino acid transporter [K15015]
  PDYN (120235376): proenkephalin-B [K15840]
  PENK (120222461): proenkephalin-A [K18832]
  PRKCB (120233260): protein kinase C beta type isoform X1 [K19662; EC 2.7.11.13]
  PRKCG (120239766): protein kinase C gamma type [K19663; EC 2.7.11.13]
  PNOC (120220159): prepronociceptin isoform X1 [K25696]
  OGFRL1 (120224838): opioid growth factor receptor-like protein 1 isoform X1 [K27951]
  OGFR (120234980): opioid growth factor receptor [K27951]

The pathway described above: Neuroactive ligand signaling - Hyaena hyaena (striped hyena)
KEGG pathway hhv04082
Class: Environmental Information Processing > Signaling molecules and interaction
